Nicotinate and nicotinamide metabolism in unclassified Lachnoclostridium (metagenomic species pangenome msp_0693)
Subsystem of Gut microbiome atlas model msp_0693, a genome-scale metabolic model of unclassified Lachnoclostridium (metagenomic species pangenome msp_0693). It holds 13 reactions.
The model file names no subsystems; reactions are grouped by the subsystem or pathway that their identifiers have in BiGG, VMH, KEGG or MetaCyc, so a group may be only a fragment of its pathway.

- H2O + NAD -> AMP + Nicotinamide ribonucleotide in the cytosol. NAD+ phosphohydrolase (EC 3.6.1.22, 3.6.1.9), no gene assigned.
- H2O + Nicotinamide ribonucleotide -> NH3 + Nicotinate ribonucleotide in the cytosol. Nicotinamide-D-ribonucleotide amidohydrolase (EC 3.5.1.42), no gene assigned.
- PPi + Nicotinate ribonucleotide <-> H+ + PRPP + Niacin in the cytosol. Nicotinate D-ribonucleotide:pyrophosphate phosphoribosyltransferase (EC 2.4.2.11), no gene assigned.
- ATP + Nicotinate ribonucleotide <-> PPi + Deamido-NAD in the cytosol. ATP:nicotinamide-nucleotide adenylyltransferase (EC 2.7.7.1, 2.7.7.18), no gene assigned.
- H2O + ATP + L-Glutamine + Deamido-NAD -> NAD + PPi + AMP + L-Glutamate in the cytosol. Deamido-NAD+:L-glutamine amido-ligase (AMP-forming) (EC 6.3.5.1), no gene assigned.
- H2O + Deamido-NAD -> AMP + Nicotinate ribonucleotide in the cytosol. Deamino-NAD+ nucleotidohydrolase (EC 3.6.1.9, 3.6.1.22), no gene assigned.
- H2O + Nicotinate ribonucleotide -> Phosphate + H+ + Nicotinate D-ribonucleoside in the cytosol. Nicotinate D-ribonucleotide phosphohydrolase (EC 3.1.3.5), no gene assigned.
- H2O + Nicotinamide ribonucleotide -> Phosphate + H+ + N-Ribosylnicotinamide in the cytosol. Nicotinamide ribonucleotide phosphohydrolase (EC 3.1.3.5), no gene assigned.
- H2O + N-Ribosylnicotinamide -> H+ + D-Ribose + Nicotinamide in the cytosol. N-Ribosylnicotinamide ribohydrolase (EC 3.2.2.1), no gene assigned.
- ATP + NAD -> NADP + ADP in the cytosol. ATP:NAD+ 2'-phosphotransferase (EC 2.7.1.23), no gene assigned.
- O2 + L-Aspartate -> H2O2 + H+ + Iminoaspartate in the cytosol. L-aspartate oxidase (EC 1.4.3.16), no gene assigned.
- NADPH + H+ + 6-Hydroxynicotinate -> H2O + NADP + Niacin in the cytosol. nicotinate:NADP+ 6-oxidoreductase (hydroxylating) (EC 1.17.1.5), no gene assigned.
- NADH + H+ + 2-Formylglutarate <-> NAD + (S)-2-(Hydroxymethyl)glutarate in the cytosol. (S)-2-hydroxymethylglutarate:NAD+ oxidoreductase (EC 1.1.1.291), no gene assigned.